Disease: autosomal dominant nonsyndromic deafness 66
Species: Mus musculus
Database: Rat Genome Database disease ontology annotations
Description: An autosomal dominant nonsyndromic deafness that has material basis in mutation in the CD164 gene on chromosome 6q21.
Identifier: DOID:0110587
Synonyms: autosomal dominant deafness 66; autosomal dominant nonsyndromic hearing loss 66; CD164-RELATED CONDITION; DFNA66
Parent terms: is a autosomal dominant nonsyndromic deafness
Evidence codes: ISO sequence orthology

Genes annotated directly (1):
- Cd164 (CD164 antigen): ISO from OMIM; ISO from ClinVar PMID:24033266
